One subsystem of EMBL GEMs Duodenibacillus massiliensis Marseille P2968, a genome-scale metabolic model of Duodenibacillus massiliensis Marseille P2968: 4 reactions and 4 genes.
The model file names no subsystems; reactions are grouped by the subsystem or pathway that their identifiers have in BiGG, VMH, KEGG or MetaCyc, so a group may be only a fragment of its pathway.

1. Nicotinate-mononucleotide adenylyltransferase, EC 6.3.5.1
   ATP + Deamino-NAD+ + L-Glutamine + H2O → AMP + L-Glutamate + H+ + NAD+ + Diphosphate  (cytosol)
   Genes: WP_074009262.1 or WP_074009676.1

2. Nicotinamide ribonucleotide phosphohydrolase, EC 3.1.3.5
   H2O + NMN → Phosphate + N Ribosylnicotinamide C11H15N2O5  (cytosol)
   Genes: WP_022372733.1 or sucC [WP_074008850_1]

3. Nucleotide phosphatase, EC 2.4.2.1
   H+ + Nicotinate + Alpha-D-Ribose 1-phosphate → Phosphate + Nicotinate D-ribonucleoside  (cytosol)

4. Nicotinate D-ribonucleotide synthase (ATP), EC 2.7.1.173
   ATP + Nicotinate D-ribonucleoside → ADP + H+ + Nicotinate D-ribonucleotide  (cytosol)
   Genes: WP_022372733.1 or sucC [WP_074008850_1]

Subsystem: NAD Metabolism